Organism: Cannabis sativa
Source: PlantRegMap
Method: promoter scan with the factor's binding motif, no further support

Genes with the motif in their promoter (864):
PK01429.1_4 PK26849.1_2 PK05075.1 PK09841.2 PK02855.1 PK21415.1 PK01748.1 PK03791.1 PK28858.1 PK23548.1 PK19256.1_2 PK01970.2_3 PK26126.1 PK00729.1 PK11033.2 PK23959.1_2 PK00733.1 PK20042.1_2 PK03292.1 PK21200.1 PK26715.1 PK19708.5 PK26873.1_7 PK22610.1_3 PK14673.1_3
PK14505.1 PK24743.1_2 PK25803.2 PK00362.1 PK22660.2 PK02796.2_2 PK22610.2 PK16250.4_18 PK05875.1 PK20581.1 PK19708.5_2 PK20949.3 PK29789.1_3 PK19238.1_2 PK13172.1 PK24743.1 PK05788.1_2 PK16774.1_2 PK22231.1_2 PK01622.1_3 PK02535.4 PK06071.1 PK02477.1_2 PK29751.1_4 PK10377.1_2
PK08140.2_2 PK16202.1 PK15642.1_2 PK15495.2_5 PK29250.1_2 PK27967.1_2 PK03510.1 PK01256.1 PK13526.1 PK00912.1_2 PK12807.1_2 PK11033.1 PK21693.1_2 PK01057.2 PK09653.8 PK24959.1_3 PK08366.1 PK08360.2_3 PK23303.1 PK01380.1 PK25377.1 PK29022.1 PK03079.1_2 PK02913.3_2 PK29751.1_2
PK12124.1 PK10867.1_3 PK18018.6 PK14970.1 PK21901.1_4 PK18739.1_2 PK25121.1_6 PK21696.1_2 PK15170.2 PK01429.3_2 PK02703.1_3 PK21314.1_2 PK25168.1_2 PK09456.1_2 PK02429.1 PK16090.3 PK06327.1 PK13187.1 PK27364.1 PK12669.1 PK24868.1_2 PK05131.3_2 PK29094.1_2 PK01211.2 PK11345.1
PK20208.2 PK10370.1_4 PK15230.1 PK00547.1_3 PK03586.3 PK02913.3 PK12129.1_2 PK16732.1 PK18765.1_2 PK15442.1_3 PK19035.1 PK11498.2_3 PK16090.1_3 PK01508.1 PK09754.1 PK20723.1 PK00348.1_4 PK16554.1_2 PK02703.1_2 PK14326.1 PK28467.1 PK07070.2 PK07210.5 PK09812.2 PK13778.1
PK19630.1 PK00755.1 PK25121.1 PK05265.1_2 PK02710.1 PK05159.1_2 PK00165.1_2 PK26200.1_2 PK01091.1 PK20208.2_2 PK14011.2 PK13472.1 PK18038.1_3 PK13218.1 PK10924.2 PK18158.1_2 PK00588.2_2 PK21275.1 PK26837.1 PK06108.1_2 PK14294.1_3 PK02647.1_3 PK26138.1_2 PK00584.1 PK24127.1
PK15596.1_5 PK01622.1 PK08880.2 PK06981.1_2 PK05810.1 PK11930.2_2 PK11501.1_3 PK15022.2 PK27878.2 PK15519.1 PK19708.4 PK05265.2 PK07141.1 PK20118.2 PK07233.1_2 PK22842.1_2 PK14326.1_3 PK19708.4_2 PK01970.1_61 PK02418.1_3 PK18441.1 PK08880.2_4 PK08360.1_3 PK14736.1_2 PK26286.1_3
PK28115.1 PK05005.1 PK10279.1 PK11477.1 PK01803.1 PK13056.1_3 PK13704.4 PK22702.1 PK29536.1 PK10138.1 PK28949.1_2 PK25256.1 PK14970.1_3 PK19132.1 PK27801.1_2 PK26088.1 PK01721.3 PK04397.2 PK23722.1_2 PK18765.1 PK08583.1 PK02247.2_3 PK26928.1 PK07767.2_2 PK07412.1
PK16886.2 PK00781.2_2 PK05075.2 PK00798.3 PK00913.1 PK24149.1_3 PK09841.1_2 PK26613.1 PK25121.1_2 PK14029.1_5 PK18131.1_2 PK25663.1_2 PK10251.1_4 PK12669.1_2 PK07201.1 PK19256.1 PK25121.1_4 PK08360.1_2 PK08909.1_3 PK21901.1_5 PK05180.1 PK05876.2_2 PK11586.1_2 PK15655.1 PK04739.1
PK20665.1 PK15782.1_2 PK01918.1_2 PK13345.1 PK23928.1_2 PK15976.1 PK06338.1 PK27353.2 PK14911.4_2 PK24796.1 PK01047.2 PK19466.3 PK04267.1 PK10056.2 PK21534.2_2 PK05759.1 PK24474.1_2 PK18006.1 PK07247.1 PK10377.3_3 PK14075.1 PK10701.2_2 PK04986.1_4 PK19853.1 PK22430.1
PK21818.2_2 PK18915.1_4 PK02677.2_160 PK02677.1_184 PK19208.2 PK16812.1 PK08453.1_4 PK06800.2 PK10185.2_2 PK00584.2 PK23963.13_2 PK26088.1_2 PK06048.2 PK05077.1_4 PK17014.1_2 PK14407.1 PK28373.1 PK25215.1 PK14548.1_38 PK13270.2_2 PK07483.2 PK16495.1 PK00755.1_2 PK05788.1_3 PK02677.2_219
PK27628.1 PK16495.1_2 PK27353.1 PK24921.1 PK27917.1 PK02364.2_2 PK05935.1_2 PK07287.1_2 PK08880.1_4 PK21783.1_3 PK05131.1_2 PK05131.3 PK10377.2_4 PK08880.1 PK02664.2_2 PK06800.1_2 PK14091.1_3 PK05512.1_3 PK20685.1 PK14662.1 PK11357.2_4 PK08360.2_2 PK10239.2_2 PK29487.1_3 PK13845.1_3
PK01047.2_2 PK08360.2 PK12807.1_3 PK13257.2 PK09051.1_4 PK00569.1_2 PK14144.1 PK02913.1_2 PK10251.1_6 PK23299.1_24 PK07287.1 PK03428.2_2 PK01841.1 PK28990.1 PK25857.1_2 PK01165.7 PK25121.1_3 PK09861.1_25 PK10070.4 PK23537.1_5 PK04346.1_2 PK29864.1 PK18224.1_2 PK21129.1_5 PK18830.1
PK10873.1_3 PK01970.2_2 PK25121.1_7 PK01211.1_2 PK02703.2_2 PK27768.1 PK18002.1 PK24183.1 PK15915.1 PK23396.1_2 PK22020.1 PK00300.1_5 PK01235.1 PK19833.1_2 PK21696.1 PK00914.2 PK02419.3_3 PK02355.1 PK08244.1 PK28264.1 PK04935.1 PK24959.1_2 PK14091.1_2 PK18018.2_3 PK13073.1
PK21180.1_2 PK21204.1 PK07590.1 PK16860.2 PK02635.1_2 PK12814.1_5 PK06493.1 PK23708.1 PK26886.1 PK17832.1_4 PK04855.1 PK18108.1 PK16812.1_3 PK17554.1_2 PK24483.1 PK07412.1_2 PK28062.1 PK04986.1_3 PK15422.1_2 PK02647.1 PK01487.1_843 PK25464.1 PK03345.1 PK07226.1 PK10377.3_2
PK08891.1_3 PK13331.2 PK24474.1_4 PK15807.1_2 PK17369.1_78 PK03778.4 PK19374.1_2 PK12194.1_2 PK07588.1 PK23669.1 PK26271.1 PK05957.3_6 PK18018.1_2 PK08891.1 PK01812.1_2 PK00547.1_5 PK27306.1 PK21079.1 PK01801.1 PK07941.1_3 PK05265.2_2 PK28165.1 PK14011.5 PK08922.1 PK07141.3_2
PK03811.1_5 PK07424.1_2 PK24868.1_4 PK23745.1_3 PK18018.1_3 PK14676.1_2 PK11394.1 PK14824.1 PK22651.1 PK26489.1 PK25171.1_2 PK21200.2 PK15968.1 PK15976.1_2 PK22536.1_2 PK06217.1_2 PK01211.1 PK13819.2 PK02415.1 PK24084.1 PK15341.3 PK00781.2_3 PK08654.1_2 PK06779.2_2 PK04611.1
PK10586.1_2 PK02703.2 PK10009.1 PK07041.2 PK24426.1_3 PK10377.1_3 PK08776.1 PK07941.1_2 PK19208.1 PK01909.2_2 PK02987.4_9 PK16577.1 PK02769.1 PK09932.2 PK23620.1 PK25075.3_4 PK14544.1_3 PK16886.1_3 PK19397.1_3 PK12422.1_2 PK00260.1_134 PK21975.1 PK24150.1_2 PK11357.1_2 PK02913.1
PK25184.1 PK01668.1_4 PK11572.1 PK25005.1_2 PK02380.2 PK05017.2_2 PK00348.1_5 PK03823.1 PK01238.1_2 PK24743.1_3 PK26229.1 PK02419.3_4 PK01143.1 PK00164.1 PK01850.1_4 PK16886.1 PK02428.1_2 PK01852.1 PK16460.1 PK01958.6_2 PK14075.2 PK00833.3 PK12344.2 PK05831.1 PK00184.2_3
PK24861.2 PK23548.1_2 PK09470.1_2 PK24282.1_4 PK05998.1 PK11412.1 PK29838.1_2 PK11281.3_2 PK15474.1_2 PK12326.3 PK27301.1 PK09925.1 PK23050.1 PK26187.1 PK17154.1_3 PK18018.2_2 PK23139.1 PK09795.1 PK16931.1 PK01211.2_2 PK26578.1_4 PK21534.2_3 PK04166.1 PK12860.1_2 PK02220.1_2
PK04754.1 PK11033.2_2 PK05876.2 PK07141.3 PK09009.1_3 PK06081.1_4 PK02647.1_4 PK16280.1 PK03303.3 PK13376.1_2 PK01918.2 PK29864.1_2 PK05935.1 PK28019.1 PK08360.1 PK19991.2 PK29135.1 PK05131.1 PK23673.1 PK18441.1_4 PK12961.1 PK09653.8_2 PK27768.1_2 PK10181.1 PK21688.1_4
PK02428.2 PK24168.1 PK00833.1_3 PK25845.1_2 PK11073.3 PK09072.1_2 PK15337.1_2 PK07258.1 PK23253.1_2 PK07590.2 PK19035.1_5 PK06236.1 PK06981.1 PK03140.2 PK10702.2 PK19647.1_4 PK01047.1_4 PK00256.5 PK20348.1_3 PK25075.2_2 PK05075.3 PK11586.1 PK10773.3_2 PK04739.1_2 PK17317.1
PK02647.2 PK10603.1 PK16673.1 PK20685.1_2 PK03345.2 PK13482.1_2 PK00268.1_2 PK04563.1 PK24474.2_3 PK26271.1_2 PK27150.1_2 PK12013.1 PK11429.1 PK10637.1 PK23089.1 PK02796.2 PK05547.2 PK19970.1 PK00198.1 PK12834.1_8 PK02472.2 PK01624.1 PK20974.1 PK03867.1 PK08552.2
PK27967.1 PK22333.1 PK16547.1 PK26104.1 PK04702.1_42 PK07070.1 PK01958.6 PK10896.1_3 PK10773.3 PK02913.1_3 PK05970.1_2 PK07210.3 PK25523.1_4 PK29022.1_2 PK19941.1 PK12404.1_6 PK27443.1_2 PK07163.1 PK19437.1 PK17117.1 PK15092.7 PK09612.1_4 PK11013.1_9 PK28652.1_3 PK28373.1_2
PK08140.1 PK18915.1_24 PK21336.1_6 PK05867.1 PK22183.1 PK06069.1 PK28949.1 PK21688.1_2 PK27344.1_2 PK11979.1 PK22831.1_2 PK05539.1_3 PK24860.1 PK10544.1_2 PK24861.1 PK08880.1_2 PK19810.1 PK07764.1 PK20526.1_2 PK17834.1_2 PK16299.1_196 PK23602.1_2 PK24861.2_2 PK23786.1_2 PK20683.1_3
PK26765.1 PK25171.1_5 PK12129.2_2 PK05957.1_4 PK20526.1_3 PK21079.1_2 PK18551.1 PK09692.2 PK07849.1 PK05002.1 PK10377.2_3 PK23396.1 PK21129.1_3 PK04844.2 PK01734.2 PK13897.1_3 PK11930.1_2 PK25005.1 PK14126.1 PK01057.2_2 PK05816.2 PK20996.1_3 PK12807.1 PK10896.1_2 PK22202.1
PK06217.1 PK00588.2 PK00733.1_2 PK24474.2_2 PK08400.1_3 PK21314.1 PK08654.1_4 PK08880.2_2 PK03084.1 PK25303.1_11 PK25168.1_3 PK23928.1 PK14091.1_4 PK20201.1 PK15782.1 PK01622.1_2 PK20360.1 PK15340.1 PK27965.1_3 PK05438.1 PK10185.2_3 PK02834.2_2 PK05901.1_3 PK09619.1_2 PK13257.1
PK16365.1 PK08000.1 PK23299.1_25 PK00355.1 PK15185.1_4 PK14221.1_9 PK12759.1_2 PK17302.1 PK01970.1_54 PK20996.2_3 PK11357.2_2 PK17554.2_2 PK29855.1_2 PK01487.1_619 PK13704.2 PK02601.1_2 PK19048.1 PK06290.2 PK14911.4_3 PK17369.6_2 PK09859.2 PK06108.1_3 PK10873.1_2 PK20118.2_2 PK02247.3_4
PK02664.2_3 PK26140.1_2 PK02913.2 PK27293.1 PK27443.1_3 PK01692.11 PK01395.1 PK09841.3 PK04701.1 PK10239.1_4 PK06069.2 PK16555.1_2 PK16299.1_299 PK27543.1 PK06069.2_2 PK04935.2 PK07141.1_2 PK09436.1 PK07764.1_2 PK22362.1 PK17592.2 PK17223.2 PK13690.1 PK18027.1_4 PK22660.1_2
PK05539.1_2 PK17816.1 PK01812.1_3 PK18830.1_2 PK04013.1 PK16274.1 PK01828.2 PK10188.1_2 PK27709.1_6 PK09470.1 PK04759.2_2 PK25131.1 PK00372.2 PK18691.1 PK28858.1_2 PK04346.1 PK11357.1_5 PK28418.1_90 PK14615.1_2 PK28165.1_2 PK05265.1 PK01518.1 PK29646.1 PK05271.2 PK06707.1_3
PK06722.1 PK01024.1_2 PK25121.1_8 PK03715.1_2 PK14032.1 PK08413.1_3 PK21835.1_3 PK13971.1_2 PK09619.1 PK06290.1_2 PK13205.1 PK24187.2 PK18756.1 PK14326.2_2 PK22231.1 PK18006.1_2 PK15496.1_3 PK19147.1 PK18131.2_2 PK07936.1 PK27757.1_2 PK22772.1_2 PK02677.2_239 PK03477.3_2 PK12657.1_4
PK09338.2_2 PK16421.1_2 PK19173.3_48 PK24861.1_2 PK13331.1_2 PK10712.6_3 PK19125.1 PK09826.2 PK18846.1 PK25982.1 PK20949.1 PK20475.1 PK20326.1 PK02647.2_2 PK10782.1 PK04823.1_3 PK06904.2_2 PK22787.1_2 PK07163.1_2 PK27849.1_3 PK11572.1_2 PK05344.1 PK01038.7_2 PK24282.1_2 PK25725.1
PK05912.1_6 PK13327.1 PK02355.1_2 PK02382.1_2 PK23722.1_3 PK08244.1_2 PK12189.1 PK00997.2_2 PK00234.3 PK23620.1_2 PK27878.2_2 PK13056.2_2 PK22020.1_2 PK28297.1_2 PK08233.1 PK29646.1_2 PK05512.1_2 PK10740.1 PK15598.1 PK16299.1_323 PK21677.1_2 PK03867.1_2 PK24483.1_2 PK21818.1_5 PK20890.1
PK19016.1_2 PK21901.1_2 PK09432.1 PK23187.2 PK03403.2 PK00186.3_2 PK06426.1 PK11013.2_9 PK04397.2_2 PK24921.2 PK01023.14_20 PK25131.1_2 PK16234.1 PK09072.1 PK01734.2_2 PK01197.1_2 PK01459.1 PK15891.1 PK04320.1 PK26140.1 PK13094.1_2 PK10370.1_3 PK09202.1_5 PK10586.1_6 PK00228.6
PK14029.2_2 PK23089.1_3 PK02382.1 PK03867.2 PK00435.1 PK18027.1_5 PK10111.1 PK14365.1 PK03027.1 PK14709.6 PK11033.1_2 PK00569.1 PK02913.2_2 PK19995.1

Regulon: PK16045.1 targets
